Pathway: Nicotinate and nicotinamide metabolism - Paenibacillus larvae
KEGG pathway plv00760
Organism: Paenibacillus larvae (Prokaryotes > Bacteria > Bacilli > Paenibacillus)
Projected from a reference pathway through KEGG orthologs, so not all of it need apply to this organism.
Class: Metabolism > Metabolism of cofactors and vitamins

NAD biosynthesis, aspartate => quinolinate => NAD (module M00115, partly present):
1) L-Aspartate => Iminoaspartate. Reaction R00481 or R07410 or R07407. No gene is listed for this step.
2) Iminoaspartate => Quinolinate. Quinolinate + 2 H2O + Orthophosphate <=> Iminoaspartate + Glycerone phosphate (R04292, EC 2.5.1.72). Catalysed by quinolinate synthase: nadA (ERIC2_c39560).
3) Quinolinate => Nicotinate D-ribonucleotide. Nicotinate D-ribonucleotide + Diphosphate + CO2 <=> Quinolinate + 5-Phospho-alpha-D-ribose 1-diphosphate (R03348, EC 2.4.2.19). Catalysed by nicotinate-nucleotide pyrophosphorylase (carboxylating): nadC (ERIC2_c39540).
4) Nicotinate D-ribonucleotide <=> Deamino-NAD+. ATP + Nicotinate D-ribonucleotide <=> Diphosphate + Deamino-NAD+ (R03005, EC 2.7.7.18). Catalysed by nicotinate-nucleotide adenylyltransferase: nadD (ERIC2_c10270).
5) Deamino-NAD+ => NAD+. ATP + Deamino-NAD+ + Ammonia <=> AMP + Diphosphate + NAD+ (R00189, EC 6.3.1.5). Catalysed by NAD+ synthase: nadE (ERIC2_c06440).

Further reactions:
  Succinate semialdehyde => Succinate. Succinate semialdehyde + NAD+ + H2O <=> Succinate + NADH + H+ (R00713, EC 1.2.1.16). Catalysed by succinate-semialdehyde dehydrogenase / glutarate-semialdehyde dehydrogenase: gabD (ERIC2_c09950).
  Succinate semialdehyde => Succinate. Succinate semialdehyde + NADP+ + H2O <=> Succinate + NADPH + H+ (R00714, EC 1.2.1.16, 1.2.1.79). Catalysed by succinate-semialdehyde dehydrogenase / glutarate-semialdehyde dehydrogenase: gabD.
  Nicotinate D-ribonucleotide <=> Nicotinate. Nicotinate D-ribonucleotide + Diphosphate + ADP + Orthophosphate <=> Nicotinate + 5-Phospho-alpha-D-ribose 1-diphosphate + ATP + H2O + H+ (R01724, EC 6.3.4.21). Catalysed by nicotinate phosphoribosyltransferase: pncB (ERIC2_c09680).
  Nicotinate D-ribonucleoside <=> Nicotinate. Nicotinate D-ribonucleoside + Orthophosphate <=> Nicotinate + alpha-D-Ribose 1-phosphate + H+ (R02295, EC 2.4.2.1). Catalysed by purine-nucleoside phosphorylase: punA1 (ERIC2_c12720), punA2 (ERIC2_c12730).
  Nicotinamide D-ribonucleotide <=> NAD+. ATP + Nicotinamide D-ribonucleotide <=> Diphosphate + NAD+ (R00137, EC 2.7.7.18). Catalysed by nicotinate-nucleotide adenylyltransferase: nadD.
  NAD+ => NADP+. ATP + NAD+ <=> ADP + NADP+ (R00104, EC 2.7.1.23). Catalysed by NAD+ kinase: ppnK (ERIC2_c30290).
  NAD+ => Nicotinamide. NAD+ + Histone N6-acetyl-L-lysine + H2O <=> Nicotinamide + Histone-L-lysine + O-Acetyl-ADP-ribose + H+ (R10633, EC 2.3.1.286). Catalysed by NAD-dependent protein deacetylase/lipoamidase: cobB1 (ERIC2_c09730).
  NAD+ => Nicotinamide. NAD+ + Protein N6-acetyl-L-lysine + H2O <=> Nicotinamide + Protein lysine + O-Acetyl-ADP-ribose + H+ (R10634, EC 2.3.1.286). Catalysed by NAD-dependent protein deacetylase/lipoamidase: cobB1.
  Nicotinamide-beta-riboside <=> Nicotinamide. Nicotinamide-beta-riboside + Orthophosphate <=> Nicotinamide + alpha-D-Ribose 1-phosphate (R02294, EC 2.4.2.1). Catalysed by purine-nucleoside phosphorylase: punA1, punA2.
